Glycerol degradation via glycerol kinase pathway in Ustilaginoidea virens

Class: Polyol metabolism. Proteins placed by automatic annotation (unreviewed entries).

Other members. Genes: UV8b_00403 (A0A8E5MEB3)
